Organism: Bisbaumannia pacifica. Proteins placed by automatic annotation (unreviewed entries).

Sub-pathway: sulfite from sulfate
Step 1 of 3: sulfate adenylyltransferase (EC 2.7.7.4). Genes: cysD (HPA02_22010, A0A510X8Z4), cysN (HPA02_22020, A0A510X906)
  sulfate + ATP + H(+) = adenosine 5'-phosphosulfate + diphosphate [RHEA:18133]

Pathway: hydrogen sulfide biosynthesis (sulfur metabolism) in Bisbaumannia pacifica.
